MapMan bin: RNA biosynthesis > RNA polymerase II-dependent transcription > transcription co-activation > MEDIATOR complex > head module
Species: Olea europaea
Database: MapMan bin assignment (PLAZA 5.0)
Identifier: 15.3.4.4.1
Parent bin: RNA biosynthesis > RNA polymerase II-dependent transcription > transcription co-activation > MEDIATOR complex
Child terms with annotated genes: RNA biosynthesis > RNA polymerase II-dependent transcription > transcription co-activation > MEDIATOR complex > head module > component MED6 (1); RNA biosynthesis > RNA polymerase II-dependent transcription > transcription co-activation > MEDIATOR complex > head module > component MED30 (3); RNA biosynthesis > RNA polymerase II-dependent transcription > transcription co-activation > MEDIATOR complex > head module > component MED8 (2); RNA biosynthesis > RNA polymerase II-dependent transcription > transcription co-activation > MEDIATOR complex > head module > component MED11 (2); RNA biosynthesis > RNA polymerase II-dependent transcription > transcription co-activation > MEDIATOR complex > head module > component MED17 (2); RNA biosynthesis > RNA polymerase II-dependent transcription > transcription co-activation > MEDIATOR complex > head module > component MED18 (1); RNA biosynthesis > RNA polymerase II-dependent transcription > transcription co-activation > MEDIATOR complex > head module > component MED19 (3); RNA biosynthesis > RNA polymerase II-dependent transcription > transcription co-activation > MEDIATOR complex > head module > component MED22 (2); RNA biosynthesis > RNA polymerase II-dependent transcription > transcription co-activation > MEDIATOR complex > head module > component MED28 (2)

RNA biosynthesis > RNA polymerase II-dependent transcription > transcription co-activation > MEDIATOR complex > head module > component MED6 (1):
- Oeu024256.1

RNA biosynthesis > RNA polymerase II-dependent transcription > transcription co-activation > MEDIATOR complex > head module > component MED30 (3):
Oeu009657.1 Oeu040668.1 Oeu028217.1

RNA biosynthesis > RNA polymerase II-dependent transcription > transcription co-activation > MEDIATOR complex > head module > component MED8 (2):
Oeu049641.1, Oeu062492.1

RNA biosynthesis > RNA polymerase II-dependent transcription > transcription co-activation > MEDIATOR complex > head module > component MED11 (2):
- Oeu052223.1
- Oeu054255.1

RNA biosynthesis > RNA polymerase II-dependent transcription > transcription co-activation > MEDIATOR complex > head module > component MED17 (2):
Oeu018459.1 Oeu021589.1

RNA biosynthesis > RNA polymerase II-dependent transcription > transcription co-activation > MEDIATOR complex > head module > component MED18 (1):
- Oeu012884.1

RNA biosynthesis > RNA polymerase II-dependent transcription > transcription co-activation > MEDIATOR complex > head module > component MED19 (3):
- Oeu049578.2
- Oeu033781.1
- Oeu003680.1

RNA biosynthesis > RNA polymerase II-dependent transcription > transcription co-activation > MEDIATOR complex > head module > component MED22 (2):
- Oeu050474.1
- Oeu051694.1

RNA biosynthesis > RNA polymerase II-dependent transcription > transcription co-activation > MEDIATOR complex > head module > component MED28 (2):
Oeu024404.1, Oeu054120.1
